One subsystem of AGORA2 Bacteroides fragilis ERR2221298, a genome-scale metabolic model of Bacteroides fragilis ERR2221298, version 2.01: 5 reactions and 7 genes.

1. phenylacetate-CoA ligase (hydroxyphenylacetate), EC 6.2.1.-
   4-hydroxyphenylacetate + ATP + CoA <-> AMP + 4-Hydroxyphenylacetyl-CoA + Diphosphate  (cytosol)

2. indolepyruvate ferredoxin oxidoreductase (hydroxyphenylpyvurate), EC 1.2.7.8
   3-(4-hydroxyphenyl)pyruvate + CoA + Oxidized ferredoxin + H+ <-> CO2 + Reduced ferredoxin + 4-Hydroxyphenylacetyl-CoA  (cytosol)

3. prephenate dehydrogenase, EC 1.3.1.12
   NAD+ + Prephenate -> 3-(4-hydroxyphenyl)pyruvate + CO2 + NADH  (cytosol)
   Genes: ERR2221298.contigs.RAST.CDS.52

4. Tyrosine Transaminase, EC 2.6.1.1, 2.6.1.5, 2.6.1.57, 2.6.1.9
   2-Oxoglutarate + L-tyrosine <-> 3-(4-hydroxyphenyl)pyruvate + L-glutamate  (cytosol)
   Genes: (ERR2221298.contigs.RAST.CDS.482 or ERR2221298.contigs.RAST.CDS.1444 or ERR2221298.contigs.RAST.CDS.4171 or ERR2221298.contigs.RAST.CDS.50 or ERR2221298.contigs.RAST.CDS.516) or ERR2221298.contigs.RAST.CDS.50 or (unknown gene and ERR2221298.contigs.RAST.CDS.3594)

5. PrephenateNADP+ oxidoreductase(decarboxylating), EC 1.3.1.13
   NADP+ + Prephenate -> 3-(4-hydroxyphenyl)pyruvate + CO2 + NADPH  (cytosol)
   Genes: ERR2221298.contigs.RAST.CDS.52

Genes: ERR2221298.contigs.RAST.CDS.52, ERR2221298.contigs.RAST.CDS.482, ERR2221298.contigs.RAST.CDS.1444, ERR2221298.contigs.RAST.CDS.4171, ERR2221298.contigs.RAST.CDS.50, ERR2221298.contigs.RAST.CDS.516, ERR2221298.contigs.RAST.CDS.3594

Subsystem: Tyrosine metabolism